beta-Lactam resistance - Providencia rustigianii
KEGG pathway prj01501
Organism: Providencia rustigianii (Prokaryotes > Bacteria > Enterobacteria > Providencia)
Projected from a reference pathway through KEGG orthologs, so not all of it need apply to this organism.
Class: Human Diseases > Drug resistance: antimicrobial

The beta-lactam antibiotics are the most widely used group of antibiotics, which exert their effect by interfering with the structural crosslinking of peptidoglycans in bacterial cell walls. Over the past decades, a rapid increase in the number of beta-lactam-resistant clinical isolates is observed. Bacterial resistance to beta-lactam antibiotics can be achieved by any of the following strategies: producing inactivating enzymes called beta-lactamases, altering the beta-lactam targets of penicillin-binding proteins (PBPs), reducing transport of beta-lactams into the periplasmic space via changes in porins, and using the mechanisms for exclusion of beta-lactams by way of efflux pumps. Resistance may result from intrinsic properties of organisms, through gene mutations, and through plasmid- and transposon-specified genes.

Interactions and regulation (reference wiring, genes placed by orthology)
* UDPMurNAc(oyl-L-Ala-D-gamma-Glu-L-Lys-D-Ala-D-Ala) inhibits ampR.
* ampR represses expression of ampC.
* ompC/ompD activates beta-Lactam antibiotics.
* beta-Lactam antibiotics inhibits mrcA_2, ftsI_1, ftsI_2 and the complex of acrB + acrA/NCTC6933_01902 [acrA] + tolC.
* beta-Lactam antibiotics indirectly activates ampG and mppA_1 group (mppA_1, oppA_1, oppA_3, oppB, oppC, gsiA_6, gsiA_5).
* mppA_1 group indirectly activates nagZ.
* ampG indirectly activates nagZ.
* nagZ indirectly inhibits ampR.
* ampC inhibits beta-Lactam antibiotics.

Genes
* ompC (NCTC6933_01343): Porin OmpC [K09476]
* ompD (NCTC6933_01942): Outer membrane porin protein OmpD precursor [K09476]
* ampG (NCTC6933_00824): muropeptide transporter [K08218]
* nagZ (NCTC6933_02193): Beta-hexosaminidase [K01207; EC 3.2.1.52]
* ampR (NCTC6933_00311): HTH-type transcriptional activator AmpR [K17850]
* ampC (NCTC6933_00310): Beta-lactamase [K01467; EC 3.5.2.6]
* mppA_1 (NCTC6933_01709): Periplasmic murein peptide-binding protein precursor [K15580]
* oppA_1 (NCTC6933_02019): Periplasmic oligopeptide-binding protein precursor [K15580]
* oppA_3 (NCTC6933_02021): Periplasmic oligopeptide-binding protein precursor [K15580]
* oppB (NCTC6933_02018): Oligopeptide transport system permease protein oppB [K15581]
* oppC (NCTC6933_02017): Oligopeptide transport system permease protein oppC [K15582]
* gsiA_6 (NCTC6933_02016): Glutathione import ATP-binding protein GsiA [K15583]
* gsiA_5 (NCTC6933_02015): Glutathione import ATP-binding protein GsiA [K10823]
* rtcB (NCTC6933_03718): RNA-splicing ligase RtcB [K18148]
* NCTC6933_01902: efflux transporter, RND family, MFP subunit [K03585]
* acrA (NCTC6933_02985): Acriflavine resistance protein A precursor [K03585]
* acrB (NCTC6933_02986): Acriflavine resistance protein B [K18138]
* tolC (NCTC6933_03221): Outer membrane protein tolC precursor [K12340]
* mrcA_2 (NCTC6933_00095): Penicillin-binding protein 1A [K05366; EC 2.4.99.28, 3.4.16.4]
* ftsI_1 (NCTC6933_01045): Peptidoglycan synthase FtsI precursor [K05515; EC 3.4.16.4]
* ftsI_2 (NCTC6933_02769): Peptidoglycan synthase FtsI precursor [K03587; EC 3.4.16.4]
